GDP-L-fucose biosynthesis via de novo pathway in Achromobacter pestifer

Class: Nucleotide-sugar biosynthesis. Proteins placed by automatic annotation (unreviewed entries).

Sub-pathway: GDP-L-fucose from GDP-alpha-D-mannose
Step 2 of 2: GDP-L-fucose synthase (EC 1.1.1.271). Genes: fcl_1 (LMG3431_01694, A0A6S6YYM4), fcl (FOC84_23440, A0A7D4IAU9)
  GDP-beta-L-fucose + NADP(+) = GDP-4-dehydro-alpha-D-rhamnose + NADPH + H(+) [RHEA:18885]
